Glyoxylate and dicarboxylate metabolism - Paenarthrobacter ilicis
KEGG pathway pil00630
Organism: Paenarthrobacter ilicis (Prokaryotes > Bacteria > Actinomycetota > Paenarthrobacter)
Projected from a reference pathway through KEGG orthologs, so not all of it need apply to this organism.
Only part of this genome's gene assignments is listed here.
Class: Metabolism > Carbohydrate metabolism

[Reactions]
* Glycine => Ammonia. Glycine + Tetrahydrofolate + NAD+ <=> 5,10-Methylenetetrahydrofolate + Ammonia + CO2 + NADH + H+ (R01221, EC 1.4.1.27). Catalysed by dihydrolipoyl dehydrogenase: lpdA (GMCHHGAN_001576).
* Isocitrate => Glyoxylate. Isocitrate <=> Succinate + Glyoxylate (R00479, EC 4.1.3.1). Catalysed by isocitrate/methylisocitrate lyase: aceA (GMCHHGAN_000611).
* L-Glutamate => L-Glutamine. ATP + L-Glutamate + Ammonia <=> ADP + Orthophosphate + L-Glutamine (R00253, EC 6.3.1.2). Catalysed by glutamine synthetase: glnA (GMCHHGAN_001514).
